Organism: Mycolicibacterium frederiksbergense. Proteins placed by automatic annotation (unreviewed entries).

Other members. Genes: efp (EXE63_31005, A0A6H0SFM4)

Pathway: polypeptide chain elongation (protein biosynthesis) in Mycolicibacterium frederiksbergense.
